Organism: Thermomonas aquatica. Proteins placed by automatic annotation (unreviewed entries).

Sub-pathway: L-homocysteine from S-adenosyl-L-homocysteine
Step 1 of 1: adenosylhomocysteinase (EC 3.13.2.1). Genes: ahcY (FHQ07_11360, A0A5B7ZVL5)
  S-adenosyl-L-homocysteine + H2O = L-homocysteine + adenosine [RHEA:21708]

Pathway: L-homocysteine biosynthesis (amino-acid biosynthesis) in Thermomonas aquatica.
